Carbon fixation in photosynthetic organisms - Streptococcus milleri
KEGG pathway smie00710
Organism: Streptococcus milleri (Prokaryotes > Bacteria > Bacilli > Streptococcus)
The steps and any description are KEGG's general ones. This genome's genes are matched to them by orthology.
Class: Metabolism > Energy metabolism

## Reductive pentose phosphate cycle (Calvin cycle) (module M00165, partly present)
Step 1: CO2 + D-Ribulose 1,5-bisphosphate => 3-Phospho-D-glycerate. Reaction R00024. No gene is listed for this step.
Step 2: 3-Phospho-D-glycerate => 3-Phospho-D-glyceroyl phosphate. ATP + 3-Phospho-D-glycerate <=> ADP + 3-Phospho-D-glyceroyl phosphate (R01512, EC 2.7.2.3). Catalysed by phosphoglycerate kinase: pgk (NCTC11169_00188).
Step 3: 3-Phospho-D-glyceroyl phosphate => D-Glyceraldehyde 3-phosphate. D-Glyceraldehyde 3-phosphate + Orthophosphate + NAD+ <=> 3-Phospho-D-glyceroyl phosphate + NADH + H+ (R01061, EC 1.2.1.12). Catalysed by glyceraldehyde 3-phosphate dehydrogenase (phosphorylating): gapA (NCTC11169_01690).
Step 4: D-Glyceraldehyde 3-phosphate <=> Glycerone phosphate (R01015, EC 5.3.1.1). Catalysed by triosephosphate isomerase (TIM): tpiA_1 (NCTC11169_01174), tpiA_2 (NCTC11169_01883).
Step 5: D-Glyceraldehyde 3-phosphate + Glycerone phosphate => D-Fructose 1,6-bisphosphate. D-Fructose 1,6-bisphosphate <=> Glycerone phosphate + D-Glyceraldehyde 3-phosphate (R01068, EC 4.1.2.13). Catalysed by fructose-bisphosphate aldolase, class II: fbaA (NCTC11169_00318).
Step 6: D-Fructose 1,6-bisphosphate => D-Fructose 6-phosphate. D-Fructose 1,6-bisphosphate + H2O <=> D-Fructose 6-phosphate + Orthophosphate (R00762, EC 3.1.3.11). Catalysed by fructose-1,6-bisphosphatase III: fbp (NCTC11169_00719).
Step 7: D-Fructose 6-phosphate + D-Glyceraldehyde 3-phosphate <=> D-Erythrose 4-phosphate + D-Xylulose 5-phosphate (R01067, EC 2.2.1.1). Catalysed by transketolase: tkt (NCTC11169_00205).
Step 8: D-Erythrose 4-phosphate + Glycerone phosphate => Sedoheptulose 1,7-bisphosphate. Sedoheptulose 1,7-bisphosphate <=> Glycerone phosphate + D-Erythrose 4-phosphate (R01829, EC 4.1.2.13). Catalysed by fructose-bisphosphate aldolase, class II: fbaA.
Step 9: From the product of step 7: D-Erythrose 4-phosphate + D-Fructose 6-phosphate => Sedoheptulose 7-phosphate + D-Glyceraldehyde 3-phosphate. Reaction R08575. No gene is listed for this step.
Step 10: From the product of step 8: Sedoheptulose 1,7-bisphosphate => Sedoheptulose 7-phosphate. Reaction R01845. No gene is listed for this step.
Step 11: Sedoheptulose 7-phosphate + D-Glyceraldehyde 3-phosphate <=> D-Ribose 5-phosphate + D-Xylulose 5-phosphate (R01641, EC 2.2.1.1). Catalysed by transketolase: tkt.
Step 12: D-Ribose 5-phosphate <=> D-Ribulose 5-phosphate (R01056, EC 5.3.1.6). Catalysed by ribose 5-phosphate isomerase A: rpiA (NCTC11169_01171).
Step 13: From the product of step 11: D-Xylulose 5-phosphate => D-Ribulose 5-phosphate. D-Ribulose 5-phosphate <=> D-Xylulose 5-phosphate (R01529, EC 5.1.3.1). Catalysed by ribulose-phosphate 3-epimerase: rpe (NCTC11169_01699).
Step 14: D-Ribulose 5-phosphate => D-Ribulose 1,5-bisphosphate. Reaction R01523. No gene is listed for this step.

## C4-dicarboxylic acid cycle, phosphoenolpyruvate carboxykinase type (module M00170, partly present)
Step 1: Phosphoenolpyruvate => Oxaloacetate. Orthophosphate + Oxaloacetate <=> H2O + Phosphoenolpyruvate + CO2 (R00345, EC 4.1.1.31). Catalysed by phosphoenolpyruvate carboxylase: ppc (NCTC11169_01178).
Step 2: Oxaloacetate <=> L-Aspartate. Reaction R00355. No gene is listed for this step.
Step 3: L-Aspartate <=> Oxaloacetate. Reaction R00355. No gene is listed for this step.
Step 4: Oxaloacetate => Phosphoenolpyruvate. ATP + Oxaloacetate <=> ADP + Phosphoenolpyruvate + CO2 (R00341, EC 4.1.1.49). Catalysed by phosphoenolpyruvate carboxykinase (ATP): pckA (NCTC11169_00423).

## Further reactions
  Pyruvate => Phosphoenolpyruvate. ATP + Pyruvate + Orthophosphate <=> AMP + Phosphoenolpyruvate + Diphosphate (R00206, EC 2.7.9.1). Catalysed by pyruvate, orthophosphate dikinase: ppdK (NCTC11169_00716).
